Organism: Amycolatopsis mediterranei S699, genome GCF_000220945.1 (Actinomycetota); 10 of 11 orthologous groups of one pathway present.

- Gdh, Glucose 1-dehydrogenase (COG1063; EC 1.1.1.47): RAM_RS02810 (WP_013222483.1, 725 aa), RAM_RS03965 (WP_013222692.1, 344 aa), RAM_RS07090 (WP_013223306.1, 350 aa), RAM_RS15365 (WP_230468934.1, 379 aa), RAM_RS17080 (WP_013225254.1, 337 aa), RAM_RS18730 (WP_013225577.1, 338 aa), RAM_RS21515 (WP_013226129.1, 396 aa), RAM_RS28945 (WP_014467337.1, 344 aa), RAM_RS32980 (WP_013228338.1, 378 aa), RAM_RS33075 (WP_013228355.1, 404 aa), RAM_RS35840 (WP_013228883.1, 354 aa), RAM_RS36410 (WP_013228993.1, 337 aa), RAM_RS42060 (WP_013230079.1, 320 aa), RAM_RS50455 (WP_071831741.1, 110 aa)
  (1) D-glucose + NADP(+) = D-glucono-1,5-lactone + NADPH + H(+). (2) D-glucose + NAD(+) = D-glucono-1,5-lactone + NADH + H(+)
- Gld, Glucose 1-dehydrogenase (COG2303; EC 1.1.5.9): RAM_RS03945 (WP_013222688.1, 570 aa), RAM_RS20655 (WP_013225958.1, 541 aa), RAM_RS27085 (WP_013227212.1, 505 aa), RAM_RS34380 (WP_230468500.1, 525 aa), RAM_RS34400 (WP_013228610.1, 513 aa), RAM_RS34520 (WP_013228633.1, 550 aa), RAM_RS37805 (WP_013229262.1, 523 aa), RAM_RS38075 (WP_013229316.1, 552 aa), RAM_RS45570 (WP_013230760.1, 524 aa)
  a quinone + D-glucose = D-glucono-1,5-lactone + a quinol
- Gnl, Gluconolactonase (COG3386; EC 3.1.1.17): RAM_RS07805 (WP_230468740.1, 272 aa), RAM_RS09095 (WP_013223696.1, 300 aa), RAM_RS19660 (WP_013225762.1, 336 aa), RAM_RS26975 (WP_013227192.1, 508 aa), RAM_RS33005 (WP_013228342.1, 372 aa), RAM_RS35065 (WP_013228739.1, 305 aa)
  D-glucono-1,5-lactone + H2O = D-gluconate + H(+)
- GntK, Gluconate kinase (COG3265; EC 2.7.1.12): RAM_RS05860 (WP_014466635.1, 165 aa)
  D-gluconate + ATP = 6-phospho-D-gluconate + ADP + H(+)
- GntF, Gluconate kinase (COG1070; EC 2.7.1.12): RAM_RS03765 (WP_013222654.1, 481 aa), RAM_RS22825 (WP_013226386.1, 466 aa)
  D-gluconate + ATP = 6-phospho-D-gluconate + ADP + H(+)
- Gad, Gluconate dehydratase (COG4948; EC 4.2.1.39): RAM_RS09265 (WP_013223728.1, 434 aa), RAM_RS15555 (WP_200876247.1, 437 aa), RAM_RS15835 (WP_013225007.1, 385 aa), RAM_RS17395 (WP_013225317.1, 367 aa), RAM_RS19865 (WP_013225801.1, 391 aa), RAM_RS24010 (WP_013226619.1, 393 aa), RAM_RS25445 (WP_013226897.1, 386 aa), RAM_RS25455 (WP_013226899.1, 381 aa), RAM_RS30040 (WP_013227767.1, 418 aa), RAM_RS31230 (WP_013227995.1, 369 aa), RAM_RS33025 (WP_013228346.1, 366 aa), RAM_RS36445 (WP_013229000.1, 379 aa), RAM_RS43050 (WP_013230276.1, 309 aa), RAM_RS45650 (WP_013230776.1, 381 aa)
  D-gluconate = 2-dehydro-3-deoxy-D-gluconate + H2O
- CutA, Glyceraldehyde dehydrogenase large chain (COG1529; EC 1.2.99.8): RAM_RS09445 (WP_013223764.1, 813 aa), RAM_RS09700 (WP_013223814.1, 753 aa), RAM_RS15075 (WP_013224857.1, 748 aa), RAM_RS15320 (WP_013224904.1, 724 aa), RAM_RS18315 (WP_013225496.1, 738 aa), RAM_RS18705 (WP_013225572.1, 731 aa), RAM_RS23015 (WP_013226424.1, 763 aa), RAM_RS26325 (WP_013227069.1, 754 aa), RAM_RS32510 (WP_013228246.1, 865 aa), RAM_RS50085 (WP_013227563.1, 162 aa)
  D-glyceraldehyde + A + H2O = (R)-glycerate + AH2 + H(+)
- CutB, Glyceraldehyde dehydrogenase medium chain (COG1319; EC 1.2.99.8): RAM_RS09450 (WP_013223765.1, 284 aa), RAM_RS09685 (WP_013223811.1, 287 aa), RAM_RS15325 (WP_013224905.1, 320 aa), RAM_RS18320 (WP_013225497.1, 331 aa), RAM_RS23005 (WP_013226422.1, 289 aa), RAM_RS26315 (WP_013227067.1, 270 aa), RAM_RS28925 (WP_013227564.1, 323 aa)
  D-glyceraldehyde + A + H2O = (R)-glycerate + AH2 + H(+)
- CutC, Glyceraldehyde dehydrogenase small chain (COG2080; EC 1.2.99.8): RAM_RS09440 (WP_013223763.1, 174 aa), RAM_RS09690 (WP_013223812.1, 155 aa), RAM_RS15080 (WP_013224858.1, 152 aa), RAM_RS15330 (WP_013224906.1, 150 aa), RAM_RS18325 (WP_013225498.1, 162 aa), RAM_RS18720 (WP_230468849.1, 176 aa), RAM_RS23010 (WP_013226423.1, 156 aa), RAM_RS26320 (WP_013227068.1, 156 aa), RAM_RS32510 (WP_013228246.1, 865 aa)
  D-glyceraldehyde + A + H2O = (R)-glycerate + AH2 + H(+)
- GarK, Glycerate 2-kinase (COG1929; EC 2.7.1.165): RAM_RS09335 (WP_013223742.1, 373 aa), RAM_RS23035 (WP_013226428.1, 365 aa)
  (R)-glycerate + ATP = (2R)-2-phosphoglycerate + ADP + H(+)
Not found in this genome: GckA (COG2379)

Pathway or system: Non-phosphorylated Entner-Doudoroff pathway.
